One subsystem of AGORA2 Enterococcus faecalis ERR2221236, a genome-scale metabolic model of Enterococcus faecalis ERR2221236, version 2.01: 7 reactions and 5 genes.

1. Citrate Lyase, EC 4.1.3.6
   Citrate -> Acetate + Oxaloacetate  (cytosol)
   Genes: ERR2221236.contigs.RAST.CDS.861 or ERR2221236.contigs.RAST.CDS.860 or ERR2221236.contigs.RAST.CDS.862

2. Malate Dehydrogenase, EC 1.1.1.299, 1.1.1.37
   L-malate + NAD+ <-> H+ + NADH + Oxaloacetate  (cytosol)
   Genes: ERR2221236.contigs.RAST.CDS.2320

3. fumarate reductase, EC 1.3.99.1
   Fumarate + Menaquinol 8 -> Menaquinone 8 + Succinate  (cytosol)
   Genes: unknown genes and ERR2221236.contigs.RAST.CDS.1633 and unknown genes

4. succinate dehydrogenase, EC 1.3.5.2
   FAD + Succinate <-> FADH2 + Fumarate  (cytosol)
   Genes: ERR2221236.contigs.RAST.CDS.1633

5. fumarate reductase, EC 1.3.99.1
   2-Demethylmenaquinol 8 + Fumarate -> 2-Demethylmenaquinone 8 + Succinate  (cytosol)
   Genes: unknown genes and ERR2221236.contigs.RAST.CDS.1633 and unknown genes

6. succinate dehydrogenase (irreversible), EC 1.3.5.2
   Ubiquinone-8 + Succinate -> Fumarate + Ubiquinol-8  (cytosol)
   Genes: unknown genes and ERR2221236.contigs.RAST.CDS.1633 and unknown genes

7. fumarate reductase, EC 1.3.99.1
   Fumarate + Ubiquinol-8 -> Ubiquinone-8 + Succinate  (cytosol)

Genes: ERR2221236.contigs.RAST.CDS.861, ERR2221236.contigs.RAST.CDS.860, ERR2221236.contigs.RAST.CDS.862, ERR2221236.contigs.RAST.CDS.1633, ERR2221236.contigs.RAST.CDS.2320

Subsystem: Citric acid cycle